Proline biosynthesis in Methanomassiliicoccales archaeon LGM-DZ1

Genome GCA_030168595.1 (Thermoplasmatota); 3 of 4 orthologous groups present.

- ProB, Glutamate 5-kinase (COG0263; EC 2.7.2.11): O8W32_04255 (WII08393.1, 358 aa)
- ProA, Gamma-glutamyl phosphate reductase (COG0014; EC 1.2.1.41): O8W32_04260 (WII08394.1, 437 aa)
- ProC, Pyrroline-5-carboxylate reductase (COG0345; EC 1.5.1.2): O8W32_05975 (WII08718.1, 268 aa)
Not found in this genome: OCDMu (COG2423)
